Non-phosphorylated Entner-Doudoroff pathway in Fictibacillus phosphorivorans G25-29

Genome GCF_001629705.1 (Bacilli); 4 of 11 orthologous groups present.

- Gdh, Glucose 1-dehydrogenase (COG1063; EC 1.1.1.47): ABE65_RS09035 (WP_231887872.1, 346 aa), ABE65_RS19030 (WP_231887829.1, 367 aa)
- Gnl, Gluconolactonase (COG3386; EC 3.1.1.17): ABE65_RS05185 (WP_066392079.1, 293 aa), ABE65_RS18475 (WP_066398203.1, 671 aa)
- GntF, Gluconate kinase (COG1070; EC 2.7.1.12): ABE65_RS10075 (WP_231887879.1, 525 aa), ABE65_RS20095 (WP_066398970.1, 512 aa)
- GarK, Glycerate 2-kinase (COG1929; EC 2.7.1.165): ABE65_RS18720 (WP_066398325.1, 380 aa)
Not found in this genome: Gld (COG2303), GntK (COG3265), Gad (COG4948), CutA (COG1529), CutB (COG1319), CutC (COG2080), GckA (COG2379)
